A KEGG organism pathway
Organism: Medicago truncatula (barrel medic) (Eukaryotes > Plants > Eudicots > Pea family)
Projected from a reference pathway through KEGG orthologs, so not all of it need apply to this organism.

Reactions:
O-1-Alk-1-enyl-2-acyl-sn-glycero-3-phosphoethanolamine => 1-(1-Alkenyl)-sn-glycero-3-phosphoethanolamine. O-1-Alk-1-enyl-2-acyl-sn-glycero-3-phosphoethanolamine + H2O <=> 1-(1-Alkenyl)-sn-glycero-3-phosphoethanolamine + Carboxylate (R07379, EC 3.1.1.4). Catalysed by secretory phospholipase A2: 11436521, 11442179; TAG lipase / steryl ester hydrolase / phospholipase A2 / LPA acyltransferase: 11412275, 11414821, 25496763.
O-1-Alk-1-enyl-2-acyl-sn-glycero-3-phosphoethanolamine => 1-Alkenyl-2-acylglycerol. O-1-Alk-1-enyl-2-acyl-sn-glycero-3-phosphoethanolamine + H2O <=> 1-Alkenyl-2-acylglycerol + Ethanolamine phosphate (R07381, EC 3.1.4.3). Catalysed by phospholipase C: 11424390.
O-1-Alk-1-enyl-2-acyl-sn-glycero-3-phosphoethanolamine <=> 1-Alkenyl-2-acylglycerol. O-1-Alk-1-enyl-2-acyl-sn-glycero-3-phosphoethanolamine + CMP <=> 1-Alkenyl-2-acylglycerol + CDP-ethanolamine (R07384, EC 2.7.8.1). Catalysed by ethanolaminephosphotransferase: 11420998, 25495649.
1-Radyl-2-acyl-sn-glycero-3-phosphocholine => 1-Organyl-2-lyso-sn-glycero-3-phosphocholine. 1-Radyl-2-acyl-sn-glycero-3-phosphocholine + H2O <=> 1-Organyl-2-lyso-sn-glycero-3-phosphocholine + Carboxylate (R07387, EC 3.1.1.4). Catalysed by secretory phospholipase A2: 11436521, 11442179; TAG lipase / steryl ester hydrolase / phospholipase A2 / LPA acyltransferase: 11412275, 11414821, 25496763.
1-Alkyl-2-acylglycerol => 1-Alkyl-2-acylglycerophosphoethanolamine. CDP-ethanolamine + 1-Alkyl-2-acylglycerol <=> CMP + 1-Alkyl-2-acylglycerophosphoethanolamine (R06364, EC 2.7.8.1). Catalysed by ethanolaminephosphotransferase: 11420998, 25495649.

The pathway described above: Ether lipid metabolism - Medicago truncatula (barrel medic)
KEGG pathway mtr00565
Class: Metabolism > Lipid metabolism
